Organism: Macaca mulatta

Receptors in cell-cell communication lists:
- DAG1: listed by ConnectomeDB2025; inferred from the human pair; PMID 16709410
- ITGA3: listed by ConnectomeDB2025; inferred from the human pair; PMID 9624186
- ITGA6: listed by ConnectomeDB2025; inferred from the human pair; PMID 10585296, 16413178, 7699012
- ITGA7: listed by ConnectomeDB2025; inferred from the human pair; PMID 11278916, 16413178
- ITGB1: listed by ConnectomeDB2025; inferred from the human pair; PMID 10585296, 11278916, 16413178, 9624186
- ITGB4: listed by ConnectomeDB2025; inferred from the human pair; PMID 7699012
- PTPRF: listed by ConnectomeDB2025; inferred from the human pair; PMID 9647658

Ligand: LAMC1